Membrane Lipid Metabolism in Microbacterium ketosireducens DSM 12510
Subsystem of EMBL GEMs Microbacterium ketosireducens DSM 12510, a genome-scale metabolic model of Microbacterium ketosireducens DSM 12510. It holds 51 reactions and 20 genes.
The model file names no subsystems; reactions are grouped by the subsystem or pathway that their identifiers have in BiGG, VMH, KEGG or MetaCyc, so a group may be only a fragment of its pathway.

- Butanoyl-CoA + FAD <-> Crotonoyl-CoA + FADH2 in the cytosol. Acyl-CoA dehydrogenase (butanoyl-CoA) (EC 1.3.99.3), encoded by WP_045277254.1 or WP_084613518.1.
- (S)-3-Hydroxybutanoyl-CoA <-> Crotonoyl-CoA + H2O in the cytosol. 3-hydroxyacyl-CoA dehydratase (3-hydroxybutanoyl-CoA) (EC 4.2.1.55), encoded by WP_045275673.1 or WP_045275828.1 or WP_045275836.1 or WP_045276844.1 or WP_045277159.1 or WP_084613811.1.
- FAD + Hexanoyl-CoA (n-C6:0CoA) <-> FADH2 + Trans-Hex-2-enoyl-CoA in the cytosol. Acyl-CoA dehydrogenase (hexanoyl-CoA) (EC 1.3.99.3), encoded by WP_045277254.1 or WP_084613518.1.
- (S)-3-Hydroxyhexanoyl-CoA <-> H2O + Trans-Hex-2-enoyl-CoA in the cytosol. 3-hydroxyacyl-CoA dehydratase (3-hydroxyhexanoyl-CoA) (EC 4.2.1.74), encoded by WP_045275673.1 or WP_045275828.1 or WP_045275836.1 or WP_045276844.1 or WP_045277159.1 or WP_084613811.1.
- FAD + Octanoyl-CoA (n-C8:0CoA) <-> FADH2 + Trans-Oct-2-enoyl-CoA in the cytosol. Acyl-CoA dehydrogenase (octanoyl-CoA) (EC 1.3.99.3), encoded by WP_045277254.1 or WP_084613518.1.
- (S)-3-Hydroxyoctanoyl-CoA <-> H2O + Trans-Oct-2-enoyl-CoA in the cytosol. 3-hydroxyacyl-CoA dehydratase (3-hydroxyoctanoyl-CoA) (EC 4.2.1.74), encoded by WP_045275673.1 or WP_045275828.1 or WP_045275836.1 or WP_045276844.1 or WP_045277159.1 or WP_084613811.1.
- Dodecanoyl-CoA (n-C12:0CoA) + FAD -> Trans-Dodec-2-enoyl-CoA + FADH2 in the cytosol. Acyl-CoA dehydrogenase (dodecanoyl-CoA) (EC 1.3.99.3), encoded by WP_045277254.1 or WP_084613518.1.
- (S)-3-Hydroxydodecanoyl-CoA <-> Trans-Dodec-2-enoyl-CoA + H2O in the cytosol. 3-hydroxyacyl-CoA dehydratase (3-hydroxydodecanoyl-CoA) (EC 4.2.1.74), encoded by WP_045275673.1 or WP_045275828.1 or WP_045275836.1 or WP_045276844.1 or WP_045277159.1 or WP_084613811.1.
- FAD + Tetradecanoyl-CoA (n-C14:0CoA) <-> FADH2 + Trans-Tetradec-2-enoyl-CoA in the cytosol. Acyl-CoA dehydrogenase (tetradecanoyl-CoA) (EC 1.3.99.3), encoded by WP_045277254.1 or WP_084613518.1.
- Tetradecenoyl-CoA (n-C14:1CoA) <-> Trans-Tetradec-2-enoyl-CoA in the cytosol. 3-cis-2-trans-enoyl-CoA isomerase (EC 5.3.3.8), encoded by WP_045275828.1 or WP_045275836.1 or WP_045277159.1 or WP_084613811.1.
- (S)-3-Hydroxytetradecanoyl-CoA <-> H2O + Trans-Tetradec-2-enoyl-CoA in the cytosol. 3-hydroxyacyl-CoA dehydratase (3-hydroxytetradecanoyl-CoA) (EC 4.2.1.74), encoded by WP_045275673.1 or WP_045275828.1 or WP_045275836.1 or WP_045276844.1 or WP_045277159.1 or WP_084613811.1.
- FAD + Stearoyl-CoA (n-C18:0CoA) <-> FADH2 + Trans-Octadec-2-enoyl-CoA in the cytosol. Acyl-CoA dehydrogenase (octadecanoyl-CoA), encoded by WP_045277254.1 or WP_084613518.1.
- Octadecenoyl-CoA (n-C18:1CoA) <-> Trans-Octadec-2-enoyl-CoA in the cytosol. 3-cis-2-trans-enoyl-CoA isomerase (EC 5.3.3.8), encoded by WP_045275828.1 or WP_045275836.1 or WP_045277159.1 or WP_084613811.1.
- (S)-3-Hydroxyoctadecanoyl-CoA <-> H2O + Trans-Octadec-2-enoyl-CoA in the cytosol. 3-hydroxyacyl-CoA dehydratase (3-hydroxyoctadecanoyl-CoA) (EC 4.2.1.134), encoded by WP_045275828.1 or WP_045275836.1 or WP_045276844.1 or WP_045277159.1 or WP_084613811.1.
- Hexadecenoyl-CoA (n-C16:1CoA) <-> Trans-Hexadec-2-enoyl-CoA in the cytosol. 3-cis-2-trans-enoyl-CoA isomerase (EC 5.3.3.8), encoded by WP_045275828.1 or WP_045275836.1 or WP_045277159.1 or WP_084613811.1.
- FAD + Palmitoyl-CoA (n-C16:0CoA) <-> FADH2 + Trans-Hexadec-2-enoyl-CoA in the cytosol. Acyl-CoA dehydrogenase (hexadecanoyl-CoA) (EC 1.3.99.3), encoded by WP_045277254.1 or WP_084613518.1.
- (S)-3-Hydroxyhexadecanoyl-CoA <-> H2O + Trans-Hexadec-2-enoyl-CoA in the cytosol. 3-hydroxyacyl-CoA dehydratase (3-hydroxyhexadecanoyl-CoA) (EC 4.2.1.74), encoded by WP_045275673.1 or WP_045275828.1 or WP_045275836.1 or WP_045276844.1 or WP_045277159.1 or WP_084613811.1.
- 2 Acetyl-CoA <-> Acetoacetyl-CoA + CoA in the cytosol. Acetyl-CoA C-acetyltransferase (EC 2.3.1.9), encoded by WP_045274087.1 or WP_045275575.1 or WP_045275667.1 or WP_045276304.1 or WP_045276845.1.
- Acetoacetyl-CoA + H+ + NADH <-> (S)-3-Hydroxybutanoyl-CoA + NAD+ in the cytosol. 3-hydroxyacyl-CoA dehydrogenase (acetoacetyl-CoA) (EC 1.1.1.35), encoded by WP_045275835.1 or WP_045276844.1.
- (S)-3-Hydroxybutanoyl-CoA + NAD+ -> Acetoacetyl-CoA + H+ + NADH in the cytosol. 3-hydroxyacyl-CoA dehydrogenase (acetoacetyl-CoA) (EC 1.1.1.35), encoded by WP_045275638.1 or WP_045276844.1.
- Acetoacetyl-CoA + CoA -> 2 Acetyl-CoA in the cytosol. 3-ketoacyl-CoA thiolase (EC 2.3.1.9), encoded by WP_045276845.1 or WP_045277154.1.
- Acetyl-CoA + Butanoyl-CoA <-> 3-Oxohexanoyl-CoA + CoA in the cytosol. Acetyl-CoA C-acyltransferase (butanoyl-CoA) (r) (EC 2.3.1.9), encoded by WP_045274087.1 or WP_045275667.1 or WP_045276845.1.
- 3-Oxohexanoyl-CoA + H+ + NADH <-> (S)-3-Hydroxyhexanoyl-CoA + NAD+ in the cytosol. 3-hydroxyacyl-CoA dehydrogenase (3-oxohexanoyl-CoA) (EC 1.1.1.35), encoded by WP_045275835.1 or WP_045276844.1.
- (S)-3-Hydroxyhexanoyl-CoA + NAD+ -> 3-Oxohexanoyl-CoA + H+ + NADH in the cytosol. 3-hydroxyacyl-CoA dehydrogenase (3-oxohexanoyl-CoA) (EC 1.1.1.35), encoded by WP_045275638.1 or WP_045276844.1.
- Acetyl-CoA + Hexanoyl-CoA (n-C6:0CoA) <-> 3-Oxooctanoyl-CoA + CoA in the cytosol. Acetyl-CoA C-acyltransferase (hexanoyl-CoA) (r) (EC 2.3.1.9), encoded by WP_045274087.1 or WP_045275667.1 or WP_045276845.1.
- 3-Oxooctanoyl-CoA + H+ + NADH <-> (S)-3-Hydroxyoctanoyl-CoA + NAD+ in the cytosol. 3-hydroxyacyl-CoA dehydrogenase (3-oxooctanoyl-CoA) (EC 1.1.1.35), encoded by WP_045275835.1 or WP_045276844.1.
- (S)-3-Hydroxyoctanoyl-CoA + NAD+ -> 3-Oxooctanoyl-CoA + H+ + NADH in the cytosol. 3-hydroxyacyl-CoA dehydrogenase (3-oxooctanoyl-CoA) (EC 1.1.1.35), encoded by WP_045275638.1 or WP_045276844.1.
- Acetyl-CoA + Octanoyl-CoA (n-C8:0CoA) <-> 3-Oxodecanoyl-CoA + CoA in the cytosol. Acetyl-CoA C-acyltransferase (octanoyl-CoA) (r) (EC 2.3.1.9), encoded by WP_045274087.1 or WP_045275667.1 or WP_045276845.1.
- 3-Oxodecanoyl-CoA + H+ + NADH <-> (S)-3-Hydroxydecanoyl-CoA + NAD+ in the cytosol. 3-hydroxyacyl-CoA dehydrogenase (3-oxodecanoyl-CoA) (EC 1.1.1.35), encoded by WP_045275835.1 or WP_045276844.1.
- (S)-3-Hydroxydecanoyl-CoA <-> Trans-Dec-2-enoyl-CoA + H2O in the cytosol. 3-hydroxyacyl-CoA dehydratase (3-hydroxydecanoyl-CoA) (EC 4.2.1.74), encoded by WP_045275673.1 or WP_045275828.1 or WP_045275836.1 or WP_045276844.1 or WP_045277159.1 or WP_084613811.1.
- Decanoyl-CoA (n-C10:0CoA) + FAD <-> Trans-Dec-2-enoyl-CoA + FADH2 in the cytosol. Acyl-CoA dehydrogenase (decanoyl-CoA) (EC 1.3.99.3), encoded by WP_045277254.1 or WP_084613518.1.
- (S)-3-Hydroxydecanoyl-CoA + NAD+ -> 3-Oxodecanoyl-CoA + H+ + NADH in the cytosol. 3-hydroxyacyl-CoA dehydrogenase (3-oxodecanoyl-CoA) (EC 1.1.1.35), encoded by WP_045275638.1 or WP_045276844.1.
- Acetyl-CoA + Dodecanoyl-CoA (n-C12:0CoA) <-> 3-Oxotetradecanoyl-CoA + CoA in the cytosol. Acetyl-CoA C-acyltransferase (dodecanoyl-CoA) (r) (EC 2.3.1.9), encoded by WP_045274087.1 or WP_045275667.1 or WP_045276845.1.
- 3-Oxotetradecanoyl-CoA + H+ + NADH <-> (S)-3-Hydroxytetradecanoyl-CoA + NAD+ in the cytosol. 3-hydroxyacyl-CoA dehydrogenase (3-oxotetradecanoyl-CoA) (EC 1.1.1.35), encoded by WP_045275835.1 or WP_045276844.1.
- (S)-3-Hydroxytetradecanoyl-CoA + NAD+ -> 3-Oxotetradecanoyl-CoA + H+ + NADH in the cytosol. 3-hydroxyacyl-CoA dehydrogenase (3-oxotetradecanoyl-CoA) (EC 1.1.1.35), encoded by WP_045275638.1 or WP_045276844.1.
- Acetyl-CoA + Tetradecanoyl-CoA (n-C14:0CoA) <-> 3-Oxohexadecanoyl-CoA + CoA in the cytosol. Acetyl-CoA C-acyltransferase (tetradecanoyl-CoA) (r) (EC 2.3.1.9), encoded by WP_045274087.1 or WP_045275667.1 or WP_045276845.1.
- 3-Oxohexadecanoyl-CoA + H+ + NADH <-> (S)-3-Hydroxyhexadecanoyl-CoA + NAD+ in the cytosol. 3-hydroxyacyl-CoA dehydrogenase (3-oxohexadecanoyl-CoA) (EC 1.1.1.35), encoded by WP_045275835.1 or WP_045276844.1.
- (S)-3-Hydroxyhexadecanoyl-CoA + NAD+ -> 3-Oxohexadecanoyl-CoA + H+ + NADH in the cytosol. 3-hydroxyacyl-CoA dehydrogenase (3-oxohexadecanoyl-CoA) (EC 1.1.1.35), encoded by WP_045275638.1 or WP_045276844.1.
- 3-Oxooctadecanoyl-CoA + CoA <-> Acetyl-CoA + Palmitoyl-CoA (n-C16:0CoA) in the cytosol. Acetyl-CoA acyltransferase (hexadecanoyl-CoA), (r), encoded by WP_045275667.1 or WP_045276845.1 or WP_045277154.1.
- Acetyl-CoA + ATP + Bicarbonate -> ADP + H+ + Malonyl-CoA + Phosphate in the cytosol. Acetyl-CoA carboxylase (EC 6.4.1.2), no gene assigned.
- Acyl carrier protein + Malonyl-CoA <-> CoA + Malonyl-[acyl-carrier protein] in the cytosol. Malonyl-CoA-ACP transacylase (EC 2.3.1.86), encoded by WP_045276806.1.
- Acetyl-ACP + H+ + Malonyl-[acyl-carrier protein] -> Acyl carrier protein + Acetoacetyl-ACP + CO2 in the cytosol. Beta-ketoacyl-ACP synthase (EC 2.3.1.86), encoded by WP_045276386.1 or WP_045276803.1.
- Acyl carrier protein + Acetyl-CoA <-> Acetyl-ACP + CoA in the cytosol. Acetyl-CoA ACP transacylase (EC 2.3.1.86), encoded by WP_045276386.1 or WP_045276803.1.
- Acetyl-CoA + H+ + Malonyl-[acyl-carrier protein] -> Acetoacetyl-ACP + CO2 + CoA in the cytosol. Beta-ketoacyl-ACP synthase (2) (EC 2.3.1.180), encoded by WP_045276386.1 or WP_045276803.1.
- Dodecanoyl-ACP (n-C12:0ACP) + 2 H+ + Malonyl-[acyl-carrier protein] + NADPH -> (R)-3-Hydroxytetradecanoyl-[acyl-carrier protein] + Acyl carrier protein + CO2 + NADP+ in the cytosol. 3-hydroxy-myristoyl-ACP synthesis, encoded by WP_045274092.1 and WP_045276803.1.
- H+ + Malonyl-[acyl-carrier protein] -> Acetyl-ACP + CO2 in the cytosol. Malonyl-ACP decarboxylase (EC 4.1.1.87), encoded by WP_045276386.1 or WP_045276803.1.
- 3-Oxododecanoyl-CoA + CoA -> Acetyl-CoA + Decanoyl-CoA (n-C10:0CoA) in the cytosol. Acetyl-CoA C-acyltransferase (decanoyl-CoA) (r) (EC 2.3.1.9), encoded by WP_045274087.1 or WP_045275667.1 or WP_045276845.1.
- 3-Oxododecanoyl-CoA + H+ + NADH <-> (S)-3-Hydroxydodecanoyl-CoA + NAD+ in the cytosol. 3-hydroxyacyl-CoA dehydrogenase (3-oxododecanoyl-CoA) (EC 1.1.1.35), encoded by WP_045275835.1 or WP_045276844.1.
- (S)-3-Hydroxydodecanoyl-CoA + NAD+ -> 3-Oxododecanoyl-CoA + H+ + NADH in the cytosol. 3-hydroxyacyl-CoA dehydrogenase (3-oxododecanoyl-CoA) (EC 1.1.1.35), encoded by WP_045275638.1 or WP_045276844.1.
- 3-Oxooctadecanoyl-CoA + H+ + NADH <-> (S)-3-Hydroxyoctadecanoyl-CoA + NAD+ in the cytosol. 3-hydroxyacyl-CoA dehydrogenase (3-oxooctadecanoyl-CoA), peroxisomal (EC 1.1.1.35), encoded by WP_045275835.1 or WP_045276844.1.
- (S)-3-Hydroxyoctadecanoyl-CoA + NAD+ -> 3-Oxooctadecanoyl-CoA + H+ + NADH in the cytosol. 3-hydroxyacyl-CoA dehydrogenase (3-oxooctadecanoyl-CoA) (EC 1.1.1.35), encoded by WP_045276844.1.

Genes: WP_045274087.1, WP_045275575.1, WP_045275667.1, WP_045276304.1, WP_045276845.1, WP_045277154.1, WP_045277254.1, WP_084613518.1, WP_045276386.1, WP_045276803.1, WP_045275828.1, WP_045275836.1, WP_045277159.1, WP_084613811.1, WP_045275673.1, WP_045276844.1, WP_045275835.1, WP_045275638.1, WP_045274092.1, WP_045276806.1